MapMan bin: Solute transport > carrier-mediated transport > IT superfamily > putative silicon efflux transporter (LSI2)
Species: Brachypodium distachyon
Database: MapMan bin assignment (PLAZA 5.0)
Identifier: 24.2.7.2
Parent bin: Solute transport > carrier-mediated transport > IT superfamily

Genes assigned to this bin (5):
- LOC100841133 (silicon efflux transporter LSI2)
- LOC100837009 (silicon efflux transporter LSI2)
- LOC100845709 (silicon efflux transporter LSI2)
- LOC100827616 (silicon efflux transporter LSI3)
- LOC100846007 (silicon efflux transporter LSI3)
